Cyanoamino acid metabolism - Citrus sinensis (Valencia orange)
KEGG pathway cit00460
Organism: Citrus sinensis (Valencia orange) (Eukaryotes > Plants > Eudicots > Rue family)
Genes are placed on KEGG's reference pathway by orthology. The organism may not use every step.
Class: Metabolism > Metabolism of other amino acids

Reactions:
* Formamide => Ammonia. Formamide + H2O <=> Formate + Ammonia (R00524, EC 3.5.1.49). Catalysed by formamidase: 102609334.
* Hydrogen cyanide + L-Cysteine => 3-Cyano-L-alanine. L-Cysteine + Hydrogen cyanide <=> Hydrogen sulfide + 3-Cyano-L-alanine (R03524, EC 4.4.1.9). Catalysed by L-3-cyanoalanine synthase/ cysteine synthase: 102609716, 127901209.
* 3-Cyano-L-alanine => L-Aspartate. 3-Cyano-L-alanine + 2 H2O <=> L-Aspartate + Ammonia (R00486, EC 3.5.5.4). Catalysed by beta-cyano-L-alanine hydratase/nitrilase: 102624718, 102626612.
* L-Asparagine => L-Aspartate. L-Asparagine + H2O <=> L-Aspartate + Ammonia (R00485, EC 3.5.1.1). Catalysed by L-asparaginase / beta-aspartyl-peptidase: 102621554, 102626326.
* 3-Cyano-L-alanine => L-Asparagine. L-Asparagine <=> 3-Cyano-L-alanine + H2O (R01267, EC 3.5.5.4, 4.2.1.65). Catalysed by beta-cyano-L-alanine hydratase/nitrilase: 102624718, 102626612.
* 3-Cyano-L-alanine => gamma-Glutamyl-beta-cyanoalanine. 3-Cyano-L-alanine + L-Glutamate <=> gamma-Glutamyl-beta-cyanoalanine + H2O (R03970, EC 2.3.2.2). Catalysed by gamma-glutamyltranspeptidase / glutathione hydrolase / leukotriene-C4 hydrolase: 102607834, 102608321, 102619237.
* 3-Aminopropiononitrile => gamma-Glutamyl-beta-aminopropiononitrile. 3-Aminopropiononitrile + L-Glutamate <=> gamma-Glutamyl-beta-aminopropiononitrile + H2O (R03971, EC 2.3.2.2). Catalysed by gamma-glutamyltranspeptidase / glutathione hydrolase / leukotriene-C4 hydrolase: 102607834, 102608321, 102619237.
* Dhurrin => (S)-4-Hydroxymandelonitrile. Dhurrin + H2O <=> (S)-4-Hydroxymandelonitrile + beta-D-Glucose (R10035, EC 3.2.1.21). Catalysed by beta-glucosidase: 102610687, 102622210, 102624782, 102625094, 102626583, 102626910, 102629109, 102629593, 102629756, 102629873, 102630164; beta-glucosidase: 102608655, 102608939, 102611033, 102614195, 102614874, 102619134, 102627558, 127900830; beta-glucosidase: 102607393, 102608376, 102611632, 102613103, 102616850, 102626414, 102626707, 102627000.
* Glycine <=> L-Serine. 5,10-Methylenetetrahydrofolate + Glycine + H2O <=> Tetrahydrofolate + L-Serine (R00945, EC 2.1.2.1). Catalysed by glycine hydroxymethyltransferase: 102610283, 102617050, 102622701, 102629156, 102630127.
* L-Phenylalanine => N-Hydroxy-L-phenylalanine. L-Phenylalanine + Oxygen + [Reduced NADPH---hemoprotein reductase] <=> N-Hydroxy-L-phenylalanine + [Oxidized NADPH---hemoprotein reductase] + H2O (R09579, EC 1.14.14.40). Catalysed by phenylalanine N-monooxygenase: 102609684, 102610000, 102612895, 102613196, 102614859, 102624911, 102625186, 102626076, 112498657.
* N-Hydroxy-L-phenylalanine => N,N-Dihydroxy-L-phenylalanine. N-Hydroxy-L-phenylalanine + Oxygen + [Reduced NADPH---hemoprotein reductase] <=> N,N-Dihydroxy-L-phenylalanine + [Oxidized NADPH---hemoprotein reductase] + H2O (R09580, EC 1.14.14.40). Catalysed by phenylalanine N-monooxygenase: 102609684, 102610000, 102612895, 102613196, 102614859, 102624911, 102625186, 102626076, 112498657.
* N,N-Dihydroxy-L-phenylalanine => (E)-Phenylacetaldoxime. N,N-Dihydroxy-L-phenylalanine <=> (E)-Phenylacetaldoxime + CO2 + H2O (R09581, EC 1.14.14.40). Catalysed by phenylalanine N-monooxygenase: 102609684, 102610000, 102612895, 102613196, 102614859, 102624911, 102625186, 102626076, 112498657.
* Mandelonitrile => Hydrogen cyanide. Mandelonitrile <=> Hydrogen cyanide + Benzaldehyde (R01767, EC 4.1.2.10). Catalysed by (R)-mandelonitrile lyase: 102626291.
* Prunasin => Mandelonitrile. Prunasin + H2O <=> Mandelonitrile + D-Glucose (R02558, EC 3.2.1.21). Catalysed by beta-glucosidase: 102610687, 102622210, 102624782, 102625094, 102626583, 102626910, 102629109, 102629593, 102629756, 102629873, 102630164; beta-glucosidase: 102608655, 102608939, 102611033, 102614195, 102614874, 102619134, 102627558, 127900830; beta-glucosidase: 102607393, 102608376, 102611632, 102613103, 102616850, 102626414, 102626707, 102627000.
* Amygdalin => Prunasin. Prunasin + D-Glucose <=> Amygdalin + H2O (R02985, EC 3.2.1.21). Catalysed by beta-glucosidase: 102610687, 102622210, 102624782, 102625094, 102626583, 102626910, 102629109, 102629593, 102629756, 102629873, 102630164; beta-glucosidase: 102608655, 102608939, 102611033, 102614195, 102614874, 102619134, 102627558, 127900830; beta-glucosidase: 102607393, 102608376, 102611632, 102613103, 102616850, 102626414, 102626707, 102627000.
* Lotaustralin => (2R)-2-Hydroxy-2-methylbutanenitrile. Lotaustralin + H2O <=> (2R)-2-Hydroxy-2-methylbutanenitrile + beta-D-Glucose (R10039, EC 3.2.1.21). Catalysed by beta-glucosidase: 102610687, 102622210, 102624782, 102625094, 102626583, 102626910, 102629109, 102629593, 102629756, 102629873, 102630164; beta-glucosidase: 102608655, 102608939, 102611033, 102614195, 102614874, 102619134, 102627558, 127900830; beta-glucosidase: 102607393, 102608376, 102611632, 102613103, 102616850, 102626414, 102626707, 102627000.
* Linamarin => Acetone cyanohydrin. Linamarin + H2O <=> Acetone cyanohydrin + beta-D-Glucose (R10040, EC 3.2.1.21). Catalysed by beta-glucosidase: 102610687, 102622210, 102624782, 102625094, 102626583, 102626910, 102629109, 102629593, 102629756, 102629873, 102630164; beta-glucosidase: 102608655, 102608939, 102611033, 102614195, 102614874, 102619134, 102627558, 127900830; beta-glucosidase: 102607393, 102608376, 102611632, 102613103, 102616850, 102626414, 102626707, 102627000.

Compounds on the reference map, across all species:
Ammonia; Glycine; L-Aspartate; L-Serine; L-Phenylalanine; L-Tyrosine; L-Cysteine; L-Asparagine; L-Valine; Glutamate; L-Isoleucine; Formamide; Mandelonitrile; Prunasin; Hydrogen cyanide; Alanine; Linamarin; 3-Cyano-L-alanine; Acetone cyanohydrin; N-Hydroxy-L-tyrosine; (E)-2-Methylpropanal oxime; (S)-4-Hydroxymandelonitrile; (E)-4-Hydroxyphenylacetaldoxime; Dhurrin; 3-Aminopropiononitrile; gamma-Glutamyl-beta-cyanoalanine; alpha-Aminopropiononitrile; gamma-Amino-gamma-cyanobutanoate; gamma-Glutamyl-beta-aminopropiononitrile; Amygdalin; Lotaustralin; N,N-Dihydroxy-L-tyrosine; Phenylacetonitrile; (Z)-Phenylacetaldehyde oxime; (2R)-2-Hydroxy-2-methylbutanenitrile; (E)-2-Methylbutanal oxime; N-Hydroxy-L-phenylalanine; (E)-Phenylacetaldoxime; N,N-Dihydroxy-L-phenylalanine; N-Hydroxy-L-isoleucine; N,N-Dihydroxy-L-isoleucine; (Z)-2-Methylbutanal oxime; N-Hydroxy-L-valine; N,N-Dihydroxy-L-valine; (Z)-2-Methylpropanal oxime

Related pathways:
* Alanine, aspartate and glutamate metabolism; Glycine, serine and threonine metabolism; Cysteine and methionine metabolism; Valine, leucine and isoleucine biosynthesis; Tyrosine metabolism; Phenylalanine metabolism; beta-Alanine metabolism; Selenocompound metabolism; D-Amino acid metabolism; Glutathione metabolism; Nitrogen metabolism
